miR-22 (seed AGCUGCC)
Macaca mulatta, TargetScanHuman 8.0

Members: mml-miR-22 AAGCUGCCAGUUGAAGAACUGU

Method: default predictions from seed matches in 3' UTRs; a lower score predicts stronger repression; sites lie in this species' sequence aligned to the human 3' UTR, and genes are matched by the human symbol

Cumulative weighted context++ score -0.4 or lower (145):
- DPY30 (dpy-30 histone methyltransferase complex regulatory subunit)
- RAB3C (RAB3C, member RAS oncogene family)
- CYTH3 (cytohesin 3)
- NUS1 (NUS1 dehydrodolichyl diphosphate synthase subunit)
- PDSS1 (decaprenyl diphosphate synthase subunit 1)
- BRWD3 (bromodomain and WD repeat domain containing 3)
- NAA20 (N-alpha-acetyltransferase 20, NatB catalytic subunit)
- RCOR1 (REST corepressor 1)
- NYAP2 (neuronal tyrosine-phosphorylated phosphoinositide-3-kinase adaptor 2)
- GBA1 (glucosylceramidase beta 1)
- FBXO41 (F-box protein 41)
- PFDN6 (prefoldin subunit 6)
- WARS2 (tryptophanyl tRNA synthetase 2, mitochondrial)
- MTMR2 (myotubularin related protein 2)
- APBB2 (amyloid beta precursor protein binding family B member 2)
- IL13RA1 (interleukin 13 receptor subunit alpha 1)
- ESR1 (estrogen receptor 1)
- ANKRD13A (ankyrin repeat domain 13A)
- ODF1 (outer dense fiber of sperm tails 1)
- SLC35E4 (solute carrier family 35 member E4)
- SLC16A14 (solute carrier family 16 member 14)
- LAS1L (LAS1 like ribosome biogenesis factor)
- SIRT1 (sirtuin 1)
- FTL (ferritin light chain)
- OGN (osteoglycin)
- CHD9 (chromodomain helicase DNA binding protein 9)
- RIC8B (RIC8 guanine nucleotide exchange factor B)
- NHP2 (NHP2 ribonucleoprotein)
- SCYL3 (SCY1 like pseudokinase 3)
- COPS7B (COP9 signalosome subunit 7B)
- PPP1R15B (protein phosphatase 1 regulatory subunit 15B)
- CAV3 (caveolin 3)
- PTEN (phosphatase and tensin homolog)
- RGS2 (regulator of G protein signaling 2)
- FMNL2 (formin like 2)
- C6H5orf24 (chromosome 6 C5orf24 homolog)
- NTRK2 (neurotrophic receptor tyrosine kinase 2)
- GHRHR (growth hormone releasing hormone receptor)
- STAG2 (STAG2 cohesin complex component)
- CASP10 (caspase 10)
- PALM (paralemmin)
- TRUB1 (TruB pseudouridine synthase family member 1)
- LTB4R (leukotriene B4 receptor)
- SACK1F (scaffolding CK1 anchoring protein F)
- ZBTB39 (zinc finger and BTB domain containing 39)
- CBL (Cbl proto-oncogene)
- PTGS1 (prostaglandin-endoperoxide synthase 1)
- NCMAP (non-compact myelin associated protein)
- MPZL3 (myelin protein zero like 3)
- SRSF10 (serine and arginine rich splicing factor 10)
- PRPF38A (pre-mRNA processing factor 38A)
- RIMS4 (regulating synaptic membrane exocytosis 4)
- CD207 (CD207 molecule)
- RPL14 (ribosomal protein L14)
- CSF1R (colony stimulating factor 1 receptor)
- MFGE8 (milk fat globule EGF and factor V/VIII domain containing)
- SMLR1 (small leucine rich protein 1)
- ARHGEF26 (Rho guanine nucleotide exchange factor 26)
- RPS3 (ribosomal protein S3)
- TYRO3 (TYRO3 protein tyrosine kinase)
- DPM2 (dolichyl-phosphate mannosyltransferase subunit 2, regulatory)
- TRPM7 (transient receptor potential cation channel subfamily M member 7)
- KDM3A (lysine demethylase 3A)
- SYNE1 (spectrin repeat containing nuclear envelope protein 1)
- CENPV (centromere protein V)
- INO80E (INO80 complex subunit E)
- PHF8 (PHD finger protein 8)
- CLIP2 (CAP-Gly domain containing linker protein 2)
- ATP8A1 (ATPase phospholipid transporting 8A1)
- LIN7C (lin-7 homolog C, crumbs cell polarity complex component)
- BATF3 (basic leucine zipper ATF-like transcription factor 3)
- DDIT4 (DNA damage inducible transcript 4)
- EPB41L2 (erythrocyte membrane protein band 4.1 like 2)
- IL31 (interleukin 31)
- FBXO46 (F-box protein 46)
- MAPK14 (mitogen-activated protein kinase 14)
- DNAJB5 (DnaJ heat shock protein family (Hsp40) member B5)
- ACER3 (alkaline ceramidase 3)
- CCDC67
- TMEM229B (transmembrane protein 229B)
- ARRB1 (arrestin beta 1)
- EIF4EBP2 (eukaryotic translation initiation factor 4E binding protein 2)
- UNK (unk zinc finger)
- XXbac-BPG32J3.20
- MALL (mal, T cell differentiation protein like)
- ADAT2 (adenosine deaminase tRNA specific 2)
- PDAP1 (PDGFA associated protein 1)
- DUSP13B (dual specificity phosphatase 13B)
- IRF5 (interferon regulatory factor 5)
- ENO1 (enolase 1)
- FRAT2 (FRAT regulator of WNT signaling pathway 2)
- RAPGEFL1 (Rap guanine nucleotide exchange factor like 1)
- LAMC1 (laminin subunit gamma 1)
- ASB6 (ankyrin repeat and SOCS box containing 6)
- CCNJL (cyclin J like)
- PPM1K (protein phosphatase, Mg2+/Mn2+ dependent 1K)
- EMILIN3 (elastin microfibril interfacer 3)
- ANKHD1-EIF4EBP3
- IL17RD (interleukin 17 receptor D)
- NXT2 (nuclear transport factor 2 like export factor 2)
- AC006486.1
- HOMER1 (homer scaffold protein 1)
- NCOA1 (nuclear receptor coactivator 1)
- LRCH1 (leucine rich repeats and calponin homology domain containing 1)
- RBM15 (RNA binding motif protein 15)
- LRRC73 (leucine rich repeat containing 73)
- ZDHHC16 (zinc finger DHHC-type palmitoyltransferase 16)
- ELOVL6 (ELOVL fatty acid elongase 6)
- BRSK2 (BR serine/threonine kinase 2)
- TTC31 (tetratricopeptide repeat domain 31)
- CDX2 (caudal type homeobox 2)
- MAX (MYC associated factor X)
- C16H17orf58 (chromosome 16 C17orf58 homolog)
- LRMDA (leucine rich melanocyte differentiation associated)
- MTHFR (methylenetetrahydrofolate reductase)
- ERBB3 (erb-b2 receptor tyrosine kinase 3)
- MSL2 (MSL complex subunit 2)
- KIAA0040 (KIAA0040)
- KLF6 (KLF transcription factor 6)
- VASP (vasodilator stimulated phosphoprotein)
- RSBN1 (round spermatid basic protein 1)
- WRNIP1 (WRN helicase interacting protein 1)
- RFXANK (regulatory factor X associated ankyrin containing protein)
- PROX1 (prospero homeobox 1)
- NET1 (neuroepithelial cell transforming 1)
- GRM5 (glutamate metabotropic receptor 5)
- LGALS1 (galectin 1)
- SNAI1 (snail family transcriptional repressor 1)
- WDR82 (WD repeat domain 82)
- LZIC (leucine zipper and CTNNBIP1 domain containing)
- CCN1 (cellular communication network factor 1)
- FUT9 (fucosyltransferase 9)
- ZNF740 (zinc finger protein 740)
- KCNK12 (potassium two pore domain channel subfamily K member 12)
- TRIB2 (tribbles pseudokinase 2)
- CIITA (class II major histocompatibility complex transactivator)
- CYRIB (CYFIP related Rac1 interactor B)
- PLCXD3 (phosphatidylinositol specific phospholipase C X domain containing 3)
- AKT3 (AKT serine/threonine kinase 3)
- H3F3B
- IKZF4 (IKAROS family zinc finger 4)
- ZNF609 (zinc finger protein 609)
- GATM (glycine amidinotransferase)
- EIF4EBP3 (eukaryotic translation initiation factor 4E binding protein 3)
- HSPA13 (heat shock protein family A (Hsp70) member 13)

Score from -0.4 to -0.2 (225):
ACLY, ACSF2, ACVR1B, ADAM11, ADNP, AGO1, AK2, AL589765.1, AMMECR1L, ARHGAP26, ARHGEF12, ASCL1, ATG2B, ATP1A2, B4GALT5, BAG5, BCL9, BCL9L, BIN1, C1orf95, C20orf112, CACUL1, CADM3, CALCR, CAMK2G,
CAMK2N1, CAMTA2, CAPN1, CATSPERG, CAVIN4, CBX6, CCDC149, CDC14A, CEBPD, CENPB, CERK, CHD7, CISH, CNTN2, CNTROB, CPEB1, CRACDL, CSNK1A1, CSRNP3, CYTH1, DAW1, DENND2C, DGKE, DLGAP2, DNAJC16,
DNAJC27, DNM3, DOK7, DPF2, DPP10, EDNRA, EMX2, EP300, EPC1, EPOP, ERI2, EZH1, FAM117A, FAM89B, FBRS, FBXO34, FBXO45, FBXW7, FNBP4, FSTL1, GABBR2, GALNT3, GJA9, GLDN, GLIPR2,
GPR107, GPR161, H2AX, HAUS5, HIF1AN, HIPK1, HNRNPA3, HOXA4, HOXC11, ICOSLG, IFFO2, IL6R, IPO7, ITGA10, ITGB3BP, KAT5, KAT6A, KAT6B, KAT7, KCNE1, KCNE5, KCNK10, KHNYN, KIRREL3, L3MBTL2,
LIF, LRRC16A, MAGI2, MANEAL, MAPK1, MAT2A, MECOM, MECP2, MEGF11, MEIS2, MICOS13, MOCS1, MON2, MTHFD2, MYCBP, MYCL, NAA10, NBR1, NECAP1, NFYA, NPAS3, NPNT, NTNG1, NUP210, OLFML2A,
OSM, PALD1, PCGF5, PCNP, PDK3, PDS5A, PHACTR4, PHF13, PLAGL2, POGK, PPM1L, PRCD, PRKAR2A, PRR14L, PTGIS, PURB, PWWP3B, RAB5B, RAP2B, RASL10B, RCC2, RGP1, RGS14, RMND5B, RNF150,
RNF215, RPL36A-HNRNPH2, RPS9, SAMD12, SATB2, SCAMP1, SEC22A, SH2D1B, SH3BP5L, SH3PXD2A, SKI, SLC16A2, SLC24A2, SLC26A9, SLC2A1, SLC35A5, SLC35F6, SLC39A2, SLC48A1, SLC6A1, SLC6A17, SLC7A2, SLC7A7, SMAP1, SMG7,
SNAP91, SNRK, SOCS2, SPOCK1, STK26, STK39, STK4, STOX2, STX4, SV2A, TAGLN, TESK2, TGFBR1, THAP1, THPO, THSD7A, TIAM1, TLK2, TMEM164, TMEM33, TMOD3, TNFRSF13C, TNFRSF1B, TNFSF15, TNKS2,
TOM1, TP53, TP53INP1, TP63, TTC9, TTYH3, TUB, UBALD1, UGCG, ULK2, UNC79, USP8, VPS13B, VSNL1, WAPL, WASF1, WDTC1, WFIKKN2, WNT10B, ZCCHC14, ZFP36L2, ZMYM4, ZNF500, ZNF618, ZNHIT6

Score weaker than -0.2, or not scored (218):
ABCG8, AC012215.1, ACVR2B, ACVRL1, ADAMTS5, AIFM1, ALDH5A1, ALG9, ALX1, AMOT, ANGEL2, ANKRD52, ARHGAP19-SLIT1, ARHGAP9, ARMC5, ASB14, ATOH1, ATP8A2, BDH1, C1orf21, C4H6orf62, CABP7, CADM1, CAMK1G, CASTOR2,
CCDC152, CCDC47, CCDC71L, CCM2L, CCNT2, CDC6, CDH5, CDK13, CECR2, CELF1, CFAP36, CGNL1, CIAO2A, CLIC4, CLPB, CNOT1, CNOT6, CNOT6L, CNP, CREB1, CTDSPL2, CTIF, CUL3, DBNDD2, DDRGK1,
DGKI, DLK1, DNMT3A, DUSP16, EDC3, EHD1, ETS2, ETV1, EYA3, F2, FASLG, FBN2, FBXL13, FEM1B, FMNL3, FOSL2, FOXD3, FOXP1, FTO, FZD8, GARRE1, GATAD2B, GFRA1, GMPPB, GPAT4,
GPBP1, GPR37L1, GRM1, GTF2B, HDAC4, HERPUD2, HNRNPH1, HNRNPUL2, HUNK, IGF2BP1, IP6K1, ITGB8, JADE2, JARID2, KATNIP, KCNH1, KCTD10, KHDRBS2, KLF7, KMT2A, LOC106994967, LPP, LRRC1, LRRC40, LRRN2,
MACROD2, MAPK8IP3, MCAT, MED19, MEX3A, MMACHC, MMP24, MMS19, MPPED1, MR1, MTDH, MTF2, MXD1, MYO1A, MYO9A, N4BP2, NCKAP1, NFAT5, NFIB, NOP9, NR3C1, NRAS, NXPH3, OLA1, ONECUT1,
ORMDL2, OTUD7A, PACRGL, PADI2, PAFAH1B2, PAIP2B, PAX6, PCDH1, PDE5A, PDIK1L, PDZD4, PER1, PER2, PHC1, PHEX, PHF12, PIANP, PIP4K2B, PLEKHA6, PNISR, POM121C, PPARGC1B, PPP1R9A, PRCP, PRDM16,
PRELP, PTPN1, QSOX1, RAPGEF1, RASSF9, RBFOX2, RGS3, RHOC, RNF8, RPH3AL, RSU1, RUNX1, SEC14L4, SEMA4F, SFMBT2, SGSM2, SH3KBP1, SHISA9, SLC24A4, SLC9A1, SMIM12, SNX18, SNX21, SOCS7, SORCS1,
SP1, SRCAP, SRL, ST8SIA4, SUSD6, SZRD1, TADA2A, TBC1D12, TBC1D16, TBL2, TCF23, TCF7L2, TEF, TET2, THRA, TMED4, TMEM26, TMEM50B, TNRC6B, TRIM67, TUBB6, UBD, UBE2N, UBE2O, UNC5D,
USP37, USP46, USP47, VASH1, VEZF1, VPS53, WDFY3, WNT1, WSCD1, ZBTB16, ZBTB47, ZFP91, ZFYVE9, ZNF106, ZNF652, ZNF706, ZNF827, ZNRF2
